Putrescine degradation in Struthidea cinerea

Class: Amine and polyamine degradation. Proteins placed by automatic annotation (unreviewed entries).

Sub-pathway: N-acetylputrescine from putrescine
Step 1 of 1: diamine N-acetyltransferase (EC 2.3.1.57). Genes: Sat1 (STRCIN_R00493, A0A7K8F1V8)
  an alkane-alpha,omega-diamine + acetyl-CoA = an N-acetylalkane-alpha,omega-diamine + CoA + H(+) [RHEA:11116]
  spermine + acetyl-CoA = N(1)-acetylspermine + CoA + H(+) [RHEA:33099]
  spermidine + acetyl-CoA = N(1)-acetylspermidine + CoA + H(+) [RHEA:28150]
